Pathway: Flagellar assembly - Pseudotamlana carrageenivorans
KEGG pathway taj02040
Organism: Pseudotamlana carrageenivorans (Prokaryotes > Bacteria > Bacteroidota > Pseudotamlana)
Derived from the reference map by orthology, which does not show that the pathway is active here.
Class: Cellular Processes > Cell motility

Genes:
  C1A40_05670: RNA polymerase subunit sigma [K03086]
  C1A40_11260: RNA polymerase sigma factor RpoD [K03086]
  rpoN (C1A40_08005): RNA polymerase sigma-54 factor [K03092]
